Purine nucleoside salvage in Scrofimicrobium canadense

Class: Purine metabolism. Proteins placed by automatic annotation (unreviewed entries).

Member: purine-nucleoside phosphorylase (EC 2.4.2.1). Genes: FYJ24_05580 (A0A6N7W4K5), FYJ24_02100 (A0A6N7W4Z5)
  a purine 2'-deoxy-D-ribonucleoside + phosphate = a purine nucleobase + 2-deoxy-alpha-D-ribose 1-phosphate [RHEA:36431]
